# Phosphotransferase system (PTS) - Erysipelotrichaceae bacterium I46
KEGG pathway erb02060
Organism: Erysipelotrichaceae bacterium I46 (Prokaryotes > Bacteria > other Bacillota > unclassified Erysipelotrichaceae)
The steps and any description are KEGG's general ones. This genome's genes are matched to them by orthology.
Class: Environmental Information Processing > Membrane transport

Interactions and regulation (reference wiring, genes placed by orthology)
  Key: -> activation, -| inhibition, => induced expression, =| repressed expression, --- binding, -+- dissociation, ..> indirect effect, -/- lost interaction, ... state change.
  A4V01_06890 [ptsI] -> A4V01_20990 [ptsH] (phosphorylation)
  A4V01_20990 [ptsH] -> A4V01_03920 [crr] group (A4V01_03920 [crr], A4V01_18245 [crr], A4V01_01400 [crr], A4V01_01590 [crr], A4V01_21765 [crr]); the complex of A4V01_21750 [malX]/A4V01_01390 [malX] + A4V01_03920 [crr] group; A4V01_05925 [bglF] group (A4V01_05925 [bglF], A4V01_03930 [bglF], A4V01_18605 [bglF], A4V01_01455 [bglF], A4V01_01005 [bglF], A4V01_10690 [bglF], A4V01_02395 [bglF], A4V01_15025 [bglF], A4V01_18255 [bglF]); A4V01_03920 [crr] group; the complex of A4V01_02415 [treB] + A4V01_03920 [crr] group; the complex of A4V01_18805 [celB] group (A4V01_18805 [celB], A4V01_00560 [celB], A4V01_05080 [celB], A4V01_01065 [celB], A4V01_06315 [celB], A4V01_11045 [celB], A4V01_15765 [celB], A4V01_20315 [celB], A4V01_02280 [celB], A4V01_03660 [celB], A4V01_03775 [celB], A4V01_03820 [celB], A4V01_04510 [celB], A4V01_18315 [celB]) + A4V01_18810 [celA] group (A4V01_18810 [celA], A4V01_00565 [celA], A4V01_05075 [celA], A4V01_01070 [celA], A4V01_01360 [celA], A4V01_06320 [celA], A4V01_15770 [celA], A4V01_20310 [celA], A4V01_02275 [celA], A4V01_16740 [celA], A4V01_03665 [celA], A4V01_03735 [celA], A4V01_03770 [celA], A4V01_03815 [celA], A4V01_04505 [celA], A4V01_18320 [celA], A4V01_08050 [celA]) + A4V01_18800 [celC] group (A4V01_18800 [celC], A4V01_05085 [celC], A4V01_00715 [celC], A4V01_01075 [celC], A4V01_01365 [celC], A4V01_06310 [celC], A4V01_11050 [celC], A4V01_15775 [celC], A4V01_20320 [celC], A4V01_02285 [celC], A4V01_03670 [celC], A4V01_03740 [celC], A4V01_03825 [celC], A4V01_04500 [celC], A4V01_18330 [celC], A4V01_22200 [celC]); A4V01_06620 [cmtB] group (A4V01_06620 [cmtB], A4V01_00860 [cmtB], A4V01_06610 [mtlA], A4V01_18375 [mtlA]); the complex of A4V01_04725 [manZ] group (A4V01_04725 [manZ], A4V01_00410 [manZ], A4V01_00625 [manZ], A4V01_01305 [manZ], A4V01_02770 [manZ], A4V01_17910 [manZ], A4V01_18220 [manZ], A4V01_05980 [manZ], A4V01_15100 [manZ]) + A4V01_04720 [manY] group (A4V01_04720 [manY], A4V01_00415 [manY], A4V01_04825 [manY], A4V01_00630 [manY], A4V01_02765 [manY], A4V01_17915 [manY], A4V01_15105 [manY], A4V01_19415 [manY], A4V01_05985 [manY]) + A4V01_04715 [manXa] group (A4V01_04715 [manXa], A4V01_04835 [manXa], A4V01_00640 [manXa], A4V01_01295 [manXa], A4V01_01970 [manXa], A4V01_02630 [manXa], A4V01_03900 [manXa], A4V01_21610 [manXa], A4V01_21680 [manXa], A4V01_17930 [manXa], A4V01_18205 [manXa], A4V01_05995 [manXa], A4V01_15110 [manX]); the complex of A4V01_20725 [agaV] + A4V01_20700 [agaE]/A4V01_20715 [agaE] + A4V01_20695 [agaW]/A4V01_20720 [agaW] + A4V01_03320 [agaF] group (A4V01_03320 [agaF], A4V01_04095 [agaF], A4V01_19425 [agaF], A4V01_20740 [agaF]); the complex of A4V01_04675 [agaB]/A4V01_04685 [agaB] + A4V01_03320 [agaF] group + A4V01_04695 [agaD] + A4V01_04690 [agaC]; the complex of A4V01_02670 [srlE] group (A4V01_02670 [srlE], A4V01_02675 [srlE], A4V01_04380 [srlE], A4V01_04400 [srlE]) + A4V01_02680 [srlB]/A4V01_04385 [srlB]/A4V01_04405 [srlB] + A4V01_02665 [srlA]/A4V01_04375 [srlA]; the complex of A4V01_18640 [gatB] group (A4V01_18640 [gatB], A4V01_06385 [gatB], A4V01_03090 [gatB], A4V01_03505 [gatB], A4V01_03510 [gatB]) + A4V01_03095 [gatC] group (A4V01_03095 [gatC], A4V01_03515 [gatC], A4V01_18635 [gatC], A4V01_06390 [gatC]) + A4V01_18645 [gatA] group (A4V01_18645 [gatA], A4V01_06380 [gatA], A4V01_03085 [gatA], A4V01_03500 [gatA]); the complex of A4V01_05165 [ulaA] group (A4V01_05165 [ulaA], A4V01_00850 [ulaA], A4V01_03260 [ulaA], A4V01_04445 [ulaA]) + A4V01_18650 [ulaC] group (A4V01_18650 [ulaC], A4V01_05155 [ulaC], A4V01_03255 [ulaC], A4V01_04440 [ulaC]) + A4V01_05160 [ulaB] group (A4V01_05160 [ulaB], A4V01_00855 [ulaB], A4V01_03265 [ulaB], A4V01_04450 [ulaB]); the complex of A4V01_00185 [dgaB] group (A4V01_00185 [dgaB], A4V01_04820 [dgaB], A4V01_09745 [dgaB], A4V01_02605 [dgaB], A4V01_02640 [dgaB], A4V01_21605 [dgaB], A4V01_03885 [dgaB], A4V01_01190 [dgaB], A4V01_00635 [dgaB], A4V01_04100 [dgaB], A4V01_21685 [dgaB]) + A4V01_00175 [dgaD] group (A4V01_00175 [dgaD], A4V01_02615 [dgaD], A4V01_21595 [dgaD], A4V01_03895 [dgaD], A4V01_04830 [dgaD], A4V01_01985 [dgaD], A4V01_21690 [dgaD]) + A4V01_00180 [dgaC] group (A4V01_00180 [dgaC], A4V01_02610 [dgaC], A4V01_21600 [dgaC], A4V01_03890 [dgaC], A4V01_01310 [dgaC], A4V01_01980 [dgaC], A4V01_21695 [dgaC], A4V01_18225 [dgaC]); the complex of A4V01_00480 [gfrD] group (A4V01_00480 [gfrD], A4V01_19285 [gfrD], A4V01_05860 [gfrD], A4V01_14985 [gfrD], A4V01_21165 [gfrD], A4V01_03300 [gfrD]) + A4V01_00485 [gfrC] group (A4V01_00485 [gfrC], A4V01_19290 [gfrC], A4V01_05855 [gfrC], A4V01_14990 [gfrC], A4V01_21170 [gfrC]) + A4V01_00490 [gfrB] group (A4V01_00490 [gfrB], A4V01_19295 [gfrB], A4V01_05850 [gfrB], A4V01_14995 [gfrB], A4V01_21175 [gfrB], A4V01_03290 [gfrB], A4V01_17920 [gfrB]) + A4V01_00495 [gfrA] group (A4V01_00495 [gfrA], A4V01_05845 [gfrA], A4V01_21180 [gfrA], A4V01_00400 [gfrA], A4V01_02780 [gfrA]); A4V01_05915 [ptsG]/A4V01_15090 [ptsG]/A4V01_01545 [ptsG] (phosphorylation)
  A4V01_03920 [crr] group is linked to D-Glucose 6-phosphate (relation type not given)
  The complex of A4V01_04725 [manZ] group + A4V01_04720 [manY] group + A4V01_04715 [manXa] group is linked to D-Mannose 6-phosphate (relation type not given)
  A4V01_05915 [ptsG]/A4V01_15090 [ptsG]/A4V01_01545 [ptsG] is linked to D-Glucose 6-phosphate (relation type not given)
  The complex of A4V01_21750 [malX]/A4V01_01390 [malX] + A4V01_03920 [crr] group is linked to Maltose 6'-phosphate/D-Glucose 6-phosphate (relation type not given)
  The complex of A4V01_00480 [gfrD] group + A4V01_00485 [gfrC] group + A4V01_00490 [gfrB] group + A4V01_00495 [gfrA] group is linked to Fructoselysine 6-phosphate/Glucoselysine-6-phosphate (relation type not given)
  A4V01_05925 [bglF] group is linked to Arbutin 6-phosphate/Salicin 6-phosphate (relation type not given)
  A4V01_03920 [crr] group is linked to Arbutin 6-phosphate/Salicin 6-phosphate/6-Phospho-beta-D-glucosyl-(1,4)-D-glucose (relation type not given)
  The complex of A4V01_04675 [agaB]/A4V01_04685 [agaB] + A4V01_03320 [agaF] group + A4V01_04695 [agaD] + A4V01_04690 [agaC] is linked to D-Galactosamine 6-phosphate (relation type not given)
  The complex of A4V01_20725 [agaV] + A4V01_20700 [agaE]/A4V01_20715 [agaE] + A4V01_20695 [agaW]/A4V01_20720 [agaW] + A4V01_03320 [agaF] group is linked to N-Acetyl-D-galactosamine 6-phosphate (relation type not given)
  A4V01_03920 [crr] group is linked to N-Acetylmuramic acid 6-phosphate (relation type not given)
  The complex of A4V01_02415 [treB] + A4V01_03920 [crr] group is linked to alpha,alpha'-Trehalose 6-phosphate (relation type not given)
  The complex of A4V01_00185 [dgaB] group + A4V01_00175 [dgaD] group + A4V01_00180 [dgaC] group is linked to D-Glucosaminate-6-phosphate (relation type not given)
  The complex of A4V01_18640 [gatB] group + A4V01_03095 [gatC] group + A4V01_18645 [gatA] group is linked to Galactitol 1-phosphate (relation type not given)
  The complex of A4V01_02670 [srlE] group + A4V01_02680 [srlB]/A4V01_04385 [srlB]/A4V01_04405 [srlB] + A4V01_02665 [srlA]/A4V01_04375 [srlA] is linked to Sorbitol 6-phosphate (relation type not given)
  A4V01_06620 [cmtB] group is linked to D-Mannitol 1-phosphate (relation type not given)
  The complex of A4V01_05165 [ulaA] group + A4V01_18650 [ulaC] group + A4V01_05160 [ulaB] group is linked to L-Ascorbate 6-phosphate (relation type not given)
  The complex of A4V01_18805 [celB] group + A4V01_18810 [celA] group + A4V01_18800 [celC] group is linked to N,N'-Diacetylchitobiose 6'-phosphate/6-Phospho-beta-D-glucosyl-(1,4)-D-glucose (relation type not given)
  A4V01_20990 [ptsH] -> A4V01_02980 [fruA] group (A4V01_02980 [fruA], A4V01_05115 [fruA], A4V01_01030 [fruA], A4V01_00250 [fruA], A4V01_18845 [fruA], A4V01_06215 [fruA], A4V01_01690 [fruA], A4V01_06210 [fruAb], A4V01_05110 [fruAb], A4V01_01035 [fruAb], A4V01_02975 [fruAb], A4V01_18850 [fruAb], A4V01_02970 [fruB], A4V01_01695 [fruB], A4V01_00245 [fruB], A4V01_05105 [fruB], A4V01_01040 [fruB], A4V01_18855 [fruB], A4V01_06205 [fruB]) (phosphorylation)
  D-Glucose is linked to A4V01_03920 [crr] group (relation type not given)
  D-Mannose is linked to the complex of A4V01_04725 [manZ] group + A4V01_04720 [manY] group + A4V01_04715 [manXa] group (relation type not given)
  A4V01_18360 [fruK]/A4V01_19240 [fruK] is linked to beta-D-Fructose 1,6-bisphosphate (relation type not given)
  Maltose/D-Glucose is linked to the complex of A4V01_21750 [malX]/A4V01_01390 [malX] + A4V01_03920 [crr] group (relation type not given)
  D-Glucose/D-Glucoside is linked to A4V01_05915 [ptsG]/A4V01_15090 [ptsG]/A4V01_01545 [ptsG] (relation type not given)
  Fructoselysine/Glucoselysine is linked to the complex of A4V01_00480 [gfrD] group + A4V01_00485 [gfrC] group + A4V01_00490 [gfrB] group + A4V01_00495 [gfrA] group (relation type not given)
  Arbutin/Salicin is linked to A4V01_05925 [bglF] group (relation type not given)
  Arbutin/Salicin/Cellobiose is linked to A4V01_03920 [crr] group (relation type not given)
  N-Acetyl-D-galactosamine is linked to the complex of A4V01_20725 [agaV] + A4V01_20700 [agaE]/A4V01_20715 [agaE] + A4V01_20695 [agaW]/A4V01_20720 [agaW] + A4V01_03320 [agaF] group (relation type not given)
  D-Galactosamine is linked to the complex of A4V01_04675 [agaB]/A4V01_04685 [agaB] + A4V01_03320 [agaF] group + A4V01_04695 [agaD] + A4V01_04690 [agaC] (relation type not given)
  alpha,alpha-Trehalose is linked to the complex of A4V01_02415 [treB] + A4V01_03920 [crr] group (relation type not given)
  N-Acetylmuramate is linked to A4V01_03920 [crr] group (relation type not given)
  D-Sorbitol is linked to the complex of A4V01_02670 [srlE] group + A4V01_02680 [srlB]/A4V01_04385 [srlB]/A4V01_04405 [srlB] + A4V01_02665 [srlA]/A4V01_04375 [srlA] (relation type not given)
  Galactitol is linked to the complex of A4V01_18640 [gatB] group + A4V01_03095 [gatC] group + A4V01_18645 [gatA] group (relation type not given)
  2-Amino-2-deoxy-D-gluconate is linked to the complex of A4V01_00185 [dgaB] group + A4V01_00175 [dgaD] group + A4V01_00180 [dgaC] group (relation type not given)
  Mannitol is linked to A4V01_06620 [cmtB] group (relation type not given)
  Ascorbate is linked to the complex of A4V01_05165 [ulaA] group + A4V01_18650 [ulaC] group + A4V01_05160 [ulaB] group (relation type not given)
  Cellobiose/Chitobiose is linked to the complex of A4V01_18805 [celB] group + A4V01_18810 [celA] group + A4V01_18800 [celC] group (relation type not given)

Genes
  A4V01_06890: phosphoenolpyruvate--protein phosphotransferase [K08483; EC 2.7.3.9]
  A4V01_20990: phosphocarrier protein HPr [K02784]
  A4V01_05915: PTS glucose transporter subunit IIA [K20118; EC 2.7.1.199]
  A4V01_15090: PTS glucose transporter subunit IIB [K20118; EC 2.7.1.199]
  A4V01_01545: hypothetical protein [K20118; EC 2.7.1.199]
  A4V01_03920: PTS sucrose transporter subunit IIBC [K02777; EC 2.7.1.-]
  A4V01_18245: PTS glucose transporter subunit IIA [K02777; EC 2.7.1.-]
  A4V01_01400: PTS sugar transporter subunit IIA [K02777; EC 2.7.1.-]
  A4V01_01590: hypothetical protein [K02777; EC 2.7.1.-]
  A4V01_21765: PTS glucose transporter subunit IIABC [K02777; EC 2.7.1.-]
  A4V01_21750: PTS mannose transporter subunit IIC [K02791; EC 2.7.1.199, 2.7.1.208]
  A4V01_01390: PTS glucose transporter subunit IIBC [K02791; EC 2.7.1.199, 2.7.1.208]
  A4V01_05925: protein-N(pi)-phosphohistidine--sugar phosphotransferase [K02757; EC 2.7.1.-]
  A4V01_03930: PTS glucose transporter subunit IIB [K02757; EC 2.7.1.-]
  A4V01_18605: PTS beta-glucoside transporter subunit EIIBCA [K02757; EC 2.7.1.-]
  A4V01_01455: PTS beta-glucoside transporter subunit EIIBCA [K02757; EC 2.7.1.-]
  A4V01_01005: PTS beta-glucoside transporter subunit EIIBCA [K02757; EC 2.7.1.-]
  A4V01_10690: PTS beta-glucoside transporter subunit IIABC [K02757; EC 2.7.1.-]
  A4V01_02395: PTS beta-glucoside transporter subunit IIABC [K02757; EC 2.7.1.-]
  A4V01_15025: PTS beta-glucoside transporter subunit EIIBCA [K02757; EC 2.7.1.-]
  A4V01_18255: PTS fructose transporter subunit IIB [K02757; EC 2.7.1.-]
  A4V01_03440: PTS alpha-glucoside transporter subunit IIBC [K02750; EC 2.7.1.208, 2.7.1.-]
  A4V01_02415: PTS trehalose transporter subunit IIBC [K02819; EC 2.7.1.201]
  A4V01_06620: PTS mannitol transporter subunit IIA [K02798; EC 2.7.1.197]
  A4V01_00860: PTS sugar transporter subunit IIB [K02798; EC 2.7.1.197]
  A4V01_06610: PTS mannitol transporter subunit IIBC [K02800; EC 2.7.1.197]
  A4V01_18375: PTS mannitol transporter subunit IIBC [K02800; EC 2.7.1.197]
  A4V01_18800: PTS lactose/cellobiose transporter subunit IIA [K02759; EC 2.7.1.196, 2.7.1.205]
  A4V01_05085: PTS cellbiose transporter subunit IIC [K02759; EC 2.7.1.196, 2.7.1.205]
  A4V01_00715: PTS lactose/cellobiose transporter subunit IIA [K02759; EC 2.7.1.196, 2.7.1.205]
  A4V01_01075: PTS lactose/cellobiose transporter subunit IIA [K02759; EC 2.7.1.196, 2.7.1.205]
  A4V01_01365: PTS sugar transporter subunit IIA [K02759; EC 2.7.1.196, 2.7.1.205]
  A4V01_06310: PTS lactose/cellobiose transporter subunit IIA [K02759; EC 2.7.1.196, 2.7.1.205]
  A4V01_11050: PTS lactose/cellobiose transporter subunit IIA [K02759; EC 2.7.1.196, 2.7.1.205]
  A4V01_15775: PTS lactose/cellobiose transporter subunit IIA [K02759; EC 2.7.1.196, 2.7.1.205]
  A4V01_20320: PTS cellobiose transporter subunit IIC [K02759; EC 2.7.1.196, 2.7.1.205]
  A4V01_02285: PTS lactose/cellobiose transporter subunit IIA [K02759; EC 2.7.1.196, 2.7.1.205]
  A4V01_03670: PTS lactose/cellobiose transporter subunit IIA [K02759; EC 2.7.1.196, 2.7.1.205]
  A4V01_03740: PTS lactose/cellobiose transporter subunit IIA [K02759; EC 2.7.1.196, 2.7.1.205]
  A4V01_03825: PTS lactose/cellobiose transporter subunit IIA [K02759; EC 2.7.1.196, 2.7.1.205]
  A4V01_04500: PTS lactose/cellobiose transporter subunit IIA [K02759; EC 2.7.1.196, 2.7.1.205]
  A4V01_18330: PTS lactose/cellobiose transporter subunit IIA [K02759; EC 2.7.1.196, 2.7.1.205]
  A4V01_22200: hypothetical protein [K02759; EC 2.7.1.196, 2.7.1.205]
  A4V01_18810: PTS sugar transporter subunit IIB [K02760; EC 2.7.1.196, 2.7.1.205]
  A4V01_00565: PTS sugar transporter subunit IIB [K02760; EC 2.7.1.196, 2.7.1.205]
  A4V01_05075: PTS lactose transporter subunit IIBC [K02760; EC 2.7.1.196, 2.7.1.205]
  A4V01_01070: hypothetical protein [K02760; EC 2.7.1.196, 2.7.1.205]
  A4V01_01360: PTS sugar transporter subunit IIB [K02760; EC 2.7.1.196, 2.7.1.205]
  A4V01_06320: PTS sugar transporter subunit IIB [K02760; EC 2.7.1.196, 2.7.1.205]
  A4V01_15770: PTS sugar transporter subunit IIB [K02760; EC 2.7.1.196, 2.7.1.205]
  A4V01_20310: PTS sugar transporter subunit IIB [K02760; EC 2.7.1.196, 2.7.1.205]
  A4V01_02275: PTS sugar transporter subunit IIB [K02760; EC 2.7.1.196, 2.7.1.205]
  A4V01_16740: PTS beta-glucoside transporter subunit IIB [K02760; EC 2.7.1.196, 2.7.1.205]
  A4V01_03665: PTS sugar transporter subunit IIB [K02760; EC 2.7.1.196, 2.7.1.205]
  A4V01_03735: PTS sugar transporter subunit IIB [K02760; EC 2.7.1.196, 2.7.1.205]
  A4V01_03770: PTS sugar transporter subunit IIB [K02760; EC 2.7.1.196, 2.7.1.205]
  A4V01_03815: PTS sugar transporter subunit IIB [K02760; EC 2.7.1.196, 2.7.1.205]
  A4V01_04505: PTS sugar transporter subunit IIB [K02760; EC 2.7.1.196, 2.7.1.205]
  A4V01_18320: PTS sugar transporter subunit IIB [K02760; EC 2.7.1.196, 2.7.1.205]
  A4V01_08050: hypothetical protein [K02760; EC 2.7.1.196, 2.7.1.205]
  A4V01_18805: PTS cellobiose transporter subunit IIC [K02761]
  A4V01_00560: hypothetical protein [K02761]
  A4V01_05080: PTS lactose transporter subunit IIB [K02761]
  A4V01_01065: PTS lactose/cellobiose family IIC subunit [K02761]
  A4V01_06315: PTS lactose transporter subunit IIC [K02761]
  A4V01_11045: PTS lactose transporter subunit IIBC [K02761]
  A4V01_15765: PTS lactose transporter subunit IIC [K02761]
  A4V01_20315: PTS cellobiose transporter subunit IIC [K02761]
  A4V01_02280: protein-N(pi)-phosphohistidine--sugar phosphotransferase [K02761]
  A4V01_03660: hypothetical protein [K02761]
  A4V01_03775: PTS sugar transporter subunit IIA [K02761]
  A4V01_03820: PTS lactose transporter subunit IIC [K02761]
  A4V01_04510: PTS lactose transporter subunit IIC [K02761]
  A4V01_18315: PTS lactose transporter subunit IIC [K02761]
  A4V01_04715: PTS mannose transporter subunit IIA [K02793; EC 2.7.1.191]
  A4V01_04835: PTS mannose transporter subunit IIA [K02793; EC 2.7.1.191]
  A4V01_00640: PTS fructose transporter subunit IIA [K02793; EC 2.7.1.191]
  A4V01_01295: PTS N-acetylglucosamine transporter subunit IIBC [K02793; EC 2.7.1.191]
  A4V01_01970: PTS mannose transporter subunit IIA [K02793; EC 2.7.1.191]
  A4V01_02630: PTS mannose transporter subunit IIAB [K02793; EC 2.7.1.191]
  A4V01_03900: PTS mannose transporter subunit IIA [K02793; EC 2.7.1.191]
  A4V01_21610: PTS mannose transporter subunit IIA [K02793; EC 2.7.1.191]
  A4V01_21680: PTS sugar transporter subunit IIA [K02793; EC 2.7.1.191]
  A4V01_17930: PTS fructose transporter subunit IIA [K02793; EC 2.7.1.191]
  A4V01_18205: PTS N-acetylglucosamine transporter subunit IIC [K02793; EC 2.7.1.191]
  A4V01_05995: PTS N-acetylglucosamine transporter subunit IIABC [K02793; EC 2.7.1.191]
  A4V01_15110: PTS mannose transporter subunit EIIAB [K02794; EC 2.7.1.191]
  A4V01_04720: PTS N-acetylgalactosamine transporter subunit IID [K02795]
  A4V01_00415: PTS sugar transporter subunit IIC [K02795]
  A4V01_04825: PTS alpha-glucoside transporter subunit IIBC [K02795]
  A4V01_00630: PTS mannose transporter subunit IIA [K02795]
  A4V01_02765: PTS sucrose transporter subunit IIABC [K02795]
  A4V01_17915: PTS mannose transporter subunit IIC [K02795]
  A4V01_15105: PTS mannose/fructose/sorbose transporter subunit IIC [K02795]
  A4V01_19415: PTS sorbose transporter subunit IIC [K02795]
  A4V01_05985: PTS sorbose transporter subunit IIC [K02795]
  A4V01_04725: PTS sugar transporter subunit IID [K02796]
  A4V01_00410: PTS fructose transporter subunit IID [K02796]
  A4V01_00625: mannose permease IID protein [K02796]
  A4V01_01305: fructose permease IID component [K02796]
  A4V01_02770: PTS fructose transporter subunit IID [K02796]
  A4V01_17910: PTS mannose transporter subunit IID [K02796]
  A4V01_18220: PTS sugar transporter subunit IID [K02796]
  A4V01_05980: PTS sugar transporter subunit IID [K02796]
  A4V01_15100: PTS mannose family transporter subunit IID [K02796]
  A4V01_00495: PTS fructose transporter subunit IIA [K19506; EC 2.7.1.-]
  A4V01_05845: PTS fructose transporter subunit IIA [K19506; EC 2.7.1.-]
  A4V01_21180: PTS fructose transporter subunit IIA [K19506; EC 2.7.1.-]
  A4V01_00400: PTS sorbitol transporter subunit IIB [K19506; EC 2.7.1.-]
  A4V01_02780: PTS fructose transporter subunit IIA [K19506; EC 2.7.1.-]
  A4V01_00490: PTS mannose/fructose/sorbose transporter subunit IIB [K19507; EC 2.7.1.-]
  A4V01_19295: PTS mannose/fructose/sorbose transporter subunit IIB [K19507; EC 2.7.1.-]
  A4V01_05850: PTS mannose/fructose/sorbose transporter subunit IIB [K19507; EC 2.7.1.-]
  A4V01_14995: PTS mannose/fructose/sorbose transporter subunit IIB [K19507; EC 2.7.1.-]
  A4V01_21175: PTS mannose/fructose/sorbose transporter subunit IIB [K19507; EC 2.7.1.-]
  A4V01_03290: PTS mannose/fructose/sorbose transporter subunit IIB [K19507; EC 2.7.1.-]
  A4V01_17920: PTS mannose/fructose/sorbose transporter subunit IIB [K19507; EC 2.7.1.-]
  A4V01_00485: PTS sugar transporter [K19508]
  A4V01_19290: PTS sugar transporter [K19508]
  A4V01_05855: PTS sugar transporter [K19508]
  A4V01_14990: PTS sugar transporter [K19508]
  A4V01_21170: PTS sugar transporter [K19508]
  A4V01_00480: PTS mannose transporter subunit IID [K19509]
  A4V01_19285: PTS mannose transporter subunit IID [K19509]
  A4V01_05860: PTS mannose transporter subunit IID [K19509]
  A4V01_14985: PTS mannose transporter subunit IID [K19509]
  A4V01_21165: PTS mannose transporter subunit IID [K19509]
  A4V01_03300: PTS mannose transporter subunit IID [K19509]
  A4V01_03320: PTS fructose transporter subunit IIA [K02744; EC 2.7.1.-]
  A4V01_04095: PTS fructose transporter subunit IIA [K02744; EC 2.7.1.-]
  A4V01_19425: PTS fructose transporter subunit IIA [K02744; EC 2.7.1.-]
  A4V01_20740: PTS fructose transporter subunit IIA [K02744; EC 2.7.1.-]
  A4V01_20725: PTS N-acetylgalactosamine transporter subunit IIB [K02745; EC 2.7.1.-]
  A4V01_20695: PTS acetylgalactosamine transporter subunit IIC [K02746]
  A4V01_20720: PTS acetylgalactosamine transporter subunit IIC [K02746]
  A4V01_20700: PTS acetylgalactosamine transporter subunit IID [K02747]
  A4V01_20715: PTS acetylgalactosamine transporter subunit IID [K02747]
  A4V01_04675: PTS N-acetylgalactosamine transporter subunit IIB [K10984; EC 2.7.1.-]
  A4V01_04685: PTS N-acetylgalactosamine transporter subunit IIB [K10984; EC 2.7.1.-]
  A4V01_04690: PTS sucrose transporter subunit IIBC [K10985]
  A4V01_04695: PTS N-acetylgalactosamine transporter subunit IID [K10986]
  A4V01_00185: PTS sugar transporter [K17465; EC 2.7.1.203]
  A4V01_04820: PTS mannose/fructose/sorbose transporter subunit IIB [K17465; EC 2.7.1.203]
  A4V01_09745: PTS mannose/fructose/sorbose transporter subunit IIB [K17465; EC 2.7.1.203]
  A4V01_02605: PTS sugar transporter [K17465; EC 2.7.1.203]
  A4V01_02640: PTS mannose/fructose/sorbose transporter subunit IIB [K17465; EC 2.7.1.203]
  A4V01_21605: PTS sugar transporter [K17465; EC 2.7.1.203]
  A4V01_03885: PTS mannose/fructose/sorbose transporter subunit IIB [K17465; EC 2.7.1.203]
  A4V01_01190: PTS mannose/fructose/sorbose transporter subunit IIB [K17465; EC 2.7.1.203]
  A4V01_00635: PTS mannose/fructose/sorbose transporter subunit IIB [K17465; EC 2.7.1.203]
  A4V01_04100: PTS mannose/fructose/sorbose transporter subunit IIB [K17465; EC 2.7.1.203]
  A4V01_21685: PTS sugar transporter subunit IIB [K17465; EC 2.7.1.203]
  A4V01_00180: PTS sorbose transporter subunit IIC [K17466]
  A4V01_02610: PTS sugar transporter subunit IIC [K17466]
  A4V01_21600: PTS sorbose transporter subunit IIC [K17466]
  A4V01_03890: PTS sorbose transporter subunit IIC [K17466]
  A4V01_01310: PTS sorbose transporter subunit IIC [K17466]
  A4V01_01980: PTS mannose transporter subunit IIA [K17466]
  A4V01_21695: PTS sorbose transporter subunit IIC [K17466]
  A4V01_18225: PTS N-acetylgalactosamine transporter subunit IID [K17466]
  A4V01_00175: PTS sugar transporter subunit IID [K17467]
  A4V01_02615: PTS sugar transporter subunit IID [K17467]
  A4V01_21595: PTS fructose transporter subunit IID [K17467]
  A4V01_03895: PTS mannose transporter subunit IID [K17467]
  A4V01_04830: PTS mannose transporter subunit IIA [K17467]
  A4V01_01985: PTS mannose transporter subunit IIAB [K17467]
  A4V01_21690: PTS mannose transporter subunit IID [K17467]
  A4V01_02680: PTS glucose transporter subunit IIABC [K02781; EC 2.7.1.198]
  A4V01_04385: PTS sorbitol transporter subunit IIA [K02781; EC 2.7.1.198]
  A4V01_04405: PTS sorbitol transporter subunit IIA [K02781; EC 2.7.1.198]
  A4V01_02670: PTS sorbitol transporter subunit IIB [K02782; EC 2.7.1.198]
  A4V01_02675: PTS sorbose transporter subunit IIB [K02782; EC 2.7.1.198]
  A4V01_04380: PTS sorbitol transporter subunit IIB [K02782; EC 2.7.1.198]
  A4V01_04400: PTS glucose transporter subunit IIA [K02782; EC 2.7.1.198]
  A4V01_02665: PTS sorbitol transporter subunit IIC [K02783]
  A4V01_04375: PTS sorbitol transporter subunit IIC [K02783]
  A4V01_18645: PTS sugar transporter subunit IIA [K02773; EC 2.7.1.200]
  A4V01_06380: PTS fructose transporter subunit IIA [K02773; EC 2.7.1.200]
  A4V01_03085: PTS sugar transporter subunit IIA [K02773; EC 2.7.1.200]
  A4V01_03500: PTS sugar transporter subunit IIA [K02773; EC 2.7.1.200]
  A4V01_18640: PTS galactitol transporter subunit IIB [K02774; EC 2.7.1.200]
  A4V01_06385: PTS fructose transporter subunit IIB [K02774; EC 2.7.1.200]
  A4V01_03090: PTS galactitol transporter subunit IIB [K02774; EC 2.7.1.200]
  A4V01_03505: PTS galactitol transporter subunit IIB [K02774; EC 2.7.1.200]
  A4V01_03510: PTS galactitol transporter subunit IIB [K02774; EC 2.7.1.200]
  A4V01_03095: PTS galactitol transporter subunit IIC [K02775]
  A4V01_03515: PTS galactitol transporter subunit IIC [K02775]
  A4V01_18635: PTS galactitol transporter subunit IIC [K02775]
  A4V01_06390: PTS galactitol transporter subunit IIC [K02775]
  A4V01_18650: transcription antiterminator BglG [K02821; EC 2.7.1.194]
  A4V01_05155: PTS sugar transporter [K02821; EC 2.7.1.194]
  A4V01_03255: transcriptional regulator [K02821; EC 2.7.1.194]
  A4V01_04440: PTS sugar transporter subunit IIA [K02821; EC 2.7.1.194]
  A4V01_05160: PTS ascorbate transporter subunit IIB [K02822; EC 2.7.1.194]
  A4V01_00855: PTS ascorbate transporter subunit IIB [K02822; EC 2.7.1.194]
  A4V01_03265: PTS ascorbate transporter subunit IIB [K02822; EC 2.7.1.194]
  A4V01_04450: PTS ascorbate transporter subunit IIB [K02822; EC 2.7.1.194]
  A4V01_05165: PTS ascorbate transporter subunit IIC [K03475]
  A4V01_00850: PTS ascorbate transporter subunit IIC [K03475]
  A4V01_03260: PTS ascorbate transporter subunit IIC [K03475]
  A4V01_04445: PTS ascorbate transporter subunit IIC [K03475]
  A4V01_02980: PTS fructose transporter subunit IIA [K02770; EC 2.7.1.202]
  A4V01_05115: PTS fructose transporter subunit IIC [K02770; EC 2.7.1.202]
  A4V01_01030: PTS fructose transporter subunit IIC [K02770; EC 2.7.1.202]
  A4V01_00250: PTS fructose transporter subunit IIB [K02770; EC 2.7.1.202]
  A4V01_18845: PTS sugar transporter [K02770; EC 2.7.1.202]
  A4V01_06215: PTS fructose transporter subunit IIA [K02770; EC 2.7.1.202]
  A4V01_01690: PTS fructose transporter [K02770; EC 2.7.1.202]
  A4V01_06210: PTS fructose transporter subunit IIBC [K02769; EC 2.7.1.202]
  A4V01_05110: PTS fructose transporter subunit IIB [K02769; EC 2.7.1.202]
  A4V01_01035: PTS fructose transporter subunit IIB [K02769; EC 2.7.1.202]
  A4V01_02975: PTS fructose transporter subunit IIBC [K02769; EC 2.7.1.202]
  A4V01_18850: PTS fructose transporter subunit IIB [K02769; EC 2.7.1.202]
  A4V01_02970: PTS sorbitol transporter subunit IIB [K02768; EC 2.7.1.202]
  A4V01_01695: PTS sorbitol transporter subunit IIA [K02768; EC 2.7.1.202]
  A4V01_00245: PTS cellobiose transporter subunit IIA [K02768; EC 2.7.1.202]
  A4V01_05105: PTS galactose transporter subunit IIB [K02768; EC 2.7.1.202]
  A4V01_01040: PTS fructose transporter subunit IIA [K02768; EC 2.7.1.202]
  A4V01_18855: PTS sugar transporter [K02768; EC 2.7.1.202]
  A4V01_06205: PTS sugar transporter [K02768; EC 2.7.1.202]
  A4V01_18360: 1-phosphofructokinase [K00882; EC 2.7.1.56]
  A4V01_19240: 1-phosphofructokinase [K00882; EC 2.7.1.56]
